# RNA degradation - Anaerococcus vaginalis
KEGG pathway avg03018
Organism: Anaerococcus vaginalis (Prokaryotes > Bacteria > other Bacillota > Anaerococcus)
Genes are placed on KEGG's reference pathway by orthology. The organism may not use every step.
Class: Genetic Information Processing > Folding, sorting and degradation

## Genes
* eno (I6H45_05170): phosphopyruvate hydratase [K01689; EC 4.2.1.11]
* I6H45_02695: polyribonucleotide nucleotidyltransferase [K00962; EC 2.7.7.8]
* rnr (I6H45_05160): ribonuclease R [K12573; EC 3.1.13.1]
* recQ (I6H45_02320): DNA helicase RecQ [K03654; EC 5.6.2.4]
* rho (I6H45_05945): transcription termination factor Rho [K03628]
* rny (I6H45_04890): ribonuclease Y [K18682; EC 3.1.-.-]
* I6H45_04820: ribonuclease J [K12574; EC 3.1.-.-]
* pfkA (I6H45_03780): 6-phosphofructokinase [K00850; EC 2.7.1.11]
* dnaK (I6H45_06000): molecular chaperone DnaK [K04043]
* groL (I6H45_01080): chaperonin GroEL [K04077; EC 5.6.1.7]
